A KEGG organism pathway
Organism: Finegoldia magna (Prokaryotes > Bacteria > other Bacillota > Finegoldia)
Derived from the reference map by orthology, which does not show that the pathway is active here.

[Interactions and regulation (reference wiring, genes placed by orthology)]
- Vancomycin is linked to FMG_0124 [vanSC] (relation type not given).
- FMG_0124 [vanSC] activates FMG_0132 [vanRB]/FMG_0123 [vanRC] by phosphorylation.
- FMG_0132 [vanRB]/FMG_0123 [vanRC] induces expression of FMG_1136 [vanY].

[Genes]
- FMG_0124: two-component sensor histidine kinase [K18350; EC 2.7.13.3]
- FMG_0132: two-component response regulator [K18344]
- FMG_0123: two-component response regulator [K18349]
- FMG_0263: D-alanine-D-alanine ligase [K01921; EC 6.3.2.4]
- FMG_1194: alanine racemase [K01775; EC 5.1.1.1]
- FMG_0262: UDP-N-acetylmuramoylalanyl-D-glutamyl-2,6-diaminopimelate--D-alanyl-D-alanyl ligase [K01929; EC 6.3.2.10]
- FMG_0614: phospho-N-acetylmuramoyl-pentapeptide-transferase [K01000; EC 2.7.8.13]
- FMG_0617: UDP-N-acetylglucosamine--N-acetylmuramyl pyrophosphoryl-undecaprenol N-acetylglucosamine transferase [K02563; EC 2.4.1.227]
- FMG_1136: conserved hypothetical protein [K07260; EC 3.4.17.14]

The pathway described above: Vancomycin resistance - Finegoldia magna
KEGG pathway fma01502
Class: Human Diseases > Drug resistance: antimicrobial

Vancomycin (VCM) is a glycopeptide antibiotic agent that inhibits the synthesis of peptidolgycan in the production of bacterial cell walls. It is active in most Gram-positive bacteria and acts by binding to the D-Ala-D-Ala C-terminus of pentapeptide, thus blocking the addition of subunits to the peptidoglycan backbone. The resistance to VCM was first described among enterococci in the late 1980s in Europe. Subsequently, vancomycin-resistant enteococci (VRE) have been observed in many countries. The genes encoding resistance are carried on plasmids that can tranfer themselves from cell to cell and on tranponsons that can jump from plamids to the chromosome. Up to now, at least six resistance operon types are characterized, namely VanA, VanB, VanC, VanD, VanE and VanG. The VanA and VanB operons are detected on plasmids or in the chromosome, whereas the rest are found in the chromosome. In addition, Streptomyces, which is non-pathogenic, non-glycopeptide-producing actinomycete, also shows high-level resistance to VCM. In Streptomyces, novel genes (vanK and vanJ) are characterized with no counterparts found in the resistance clusters of pathogenic bacteria. The expression of vancomycin resistance pathway is induced by the VanS-VanR two component system, and D-Ala-D-Lac or D-Ala-D-Ser dipsipeptides are formed in place of D-Ala-D-Ala dipeptide. Thus, VCM cannot bind to pentadepsipeptide[D-Lac] or pentadepsipeptide[D-Ser]. The D-Ala-D-Lac variation shows high levels of resistance to VCM, especially in VanA type, wheras the D-Ala-D-Ser variation shows low levels of resistance. The modified pepidoglycan can interact with cross-linking enzymes (PBPs), thus cell wall is successfully formed.
